External stimuli response > symbiont > lipid biosynthesis
Pisum sativum, MapMan bin assignment (PLAZA 5.0)

Identifier: 26.10.3
Parent bin: External stimuli response > symbiont
Child terms with annotated genes: External stimuli response > symbiont > lipid biosynthesis > palmitoyl-ACP thioesterase (FatM) (1); External stimuli response > symbiont > lipid biosynthesis > glycerol-3-phosphate acyl transferase (RAM2) (1)

External stimuli response > symbiont > lipid biosynthesis > palmitoyl-ACP thioesterase (FatM) (1):
- Psat6g222800

External stimuli response > symbiont > lipid biosynthesis > glycerol-3-phosphate acyl transferase (RAM2) (1):
- Psat0s1394g0040
